L-homocysteine biosynthesis in Aliigemmobacter aestuarii

Class: Amino-acid biosynthesis. Proteins placed by automatic annotation (unreviewed entries).

Sub-pathway: L-homocysteine from S-adenosyl-L-homocysteine
Step 1 of 1: adenosylhomocysteinase (EC 3.13.2.1). Genes: ahcY (E7811_08320, A0A4S3MSW4)
  S-adenosyl-L-homocysteine + H2O = L-homocysteine + adenosine [RHEA:21708]
